Pentose phosphate pathway in Oceanococcus atlanticus

Class: Carbohydrate degradation. Proteins placed by automatic annotation (unreviewed entries).

Sub-pathway: D-ribose 5-phosphate from D-ribulose 5-phosphate (non-oxidative stage)
Step 1 of 1: ribose-5-phosphate isomerase (EC 5.3.1.6). Genes: rpiA (ATO7_10732, A0A1Y1SG59)
  aldehydo-D-ribose 5-phosphate = D-ribulose 5-phosphate [RHEA:14657]

Sub-pathway: D-glyceraldehyde 3-phosphate and beta-D-fructose 6-phosphate from D-ribose 5-phosphate and D-xylulose 5-phosphate (non-oxidative stage)
Step 2 of 3: transaldolase (EC 2.2.1.2). Genes: ATO7_13068 (A0A1Y1SC64)
  D-sedoheptulose 7-phosphate + D-glyceraldehyde 3-phosphate = D-erythrose 4-phosphate + beta-D-fructose 6-phosphate [RHEA:17053]

Sub-pathway: D-ribulose 5-phosphate from D-glucose 6-phosphate (oxidative stage)
Step 1 of 3: glucose-6-phosphate dehydrogenase (NADP(+)) (EC 1.1.1.49); glucose-6-phosphate dehydrogenase [NAD(P)(+)] (EC 1.1.1.363). Genes: zwf (ATO7_07707, A0A1Y1SD21)
  D-glucose 6-phosphate + NADP(+) = 6-phospho-D-glucono-1,5-lactone + NADPH + H(+) [RHEA:15841]
Step 2 of 3: 6-phosphogluconolactonase (EC 3.1.1.31). Genes: pgl (ATO7_07712, A0A1Y1SD24)
  6-phospho-D-glucono-1,5-lactone + H2O = 6-phospho-D-gluconate + H(+) [RHEA:12556]
